A KEGG organism pathway
Organism: Plasmodium vinckei vinckei (Eukaryotes > Protists > Alveolates > Apicomplexans)
The steps and any description are KEGG's general ones. This genome's genes are matched to them by orthology.

Reactions:
  myo-Inositol + CDP-diacylglycerol => 1-Phosphatidyl-D-myo-inositol. CDP-diacylglycerol + myo-Inositol <=> CMP + 1-Phosphatidyl-D-myo-inositol (R01802, EC 2.7.8.11). Catalysed by CDP-diacylglycerol--inositol 3-phosphatidyltransferase: PVVCY_1401570.
  1,2-Diacyl-sn-glycerol => Phosphatidate. ATP + 1,2-Diacyl-sn-glycerol <=> ADP + Phosphatidate (R02240, EC 2.7.1.107). Catalysed by diacylglycerol kinase (ATP): PVVCY_1303710, PVVCY_0802890.
  Phosphatidate => CDP-diacylglycerol. CTP + Phosphatidate <=> Diphosphate + CDP-diacylglycerol (R01799, EC 2.7.7.41). Catalysed by phosphatidate cytidylyltransferase: PVVCY_1003800.
  1-Phosphatidyl-D-myo-inositol => 1-Phosphatidyl-1D-myo-inositol 4-phosphate. ATP + 1-Phosphatidyl-D-myo-inositol <=> ADP + 1-Phosphatidyl-1D-myo-inositol 4-phosphate (R03361, EC 2.7.1.67). Catalysed by phosphatidylinositol 4-kinase B: PVVCY_1101030, PVVCY_0201550.
  1-Phosphatidyl-1D-myo-inositol 4-phosphate => 1-Phosphatidyl-D-myo-inositol 4,5-bisphosphate. ATP + 1-Phosphatidyl-1D-myo-inositol 4-phosphate <=> ADP + 1-Phosphatidyl-D-myo-inositol 4,5-bisphosphate (R03469, EC 2.7.1.68). Catalysed by 1-phosphatidylinositol-4-phosphate 5-kinase: PVVCY_0200290.
  1-Diphosinositol pentakisphosphate => 1D-myo-Inositol 1,5-bis(diphosphate) 2,3,4,6-tetrakisphosphate. ATP + 1-Diphosinositol pentakisphosphate <=> ADP + 1D-myo-Inositol 1,5-bis(diphosphate) 2,3,4,6-tetrakisphosphate (R10548, EC 2.7.4.21). Catalysed by inositol-hexakisphosphate 5-kinase: PVVCY_1401620.
  Phytic acid => 5-PP-InsP5. ATP + Phytic acid <=> ADP + 5-PP-InsP5 (R09087, EC 2.7.4.21). Catalysed by inositol-hexakisphosphate 5-kinase: PVVCY_1401620.
  1-Phosphatidyl-D-myo-inositol => 1-Phosphatidyl-1D-myo-inositol 3-phosphate. ATP + 1-Phosphatidyl-D-myo-inositol <=> ADP + 1-Phosphatidyl-1D-myo-inositol 3-phosphate (R03362, EC 2.7.1.137). Catalysed by phosphatidylinositol 3-kinase: PVVCY_1101580.

Other genes on the map:
  PVVCY_1001550: calmodulin, putative [K02183]
  PVVCY_1002970: calmodulin, putative [K02183]

Compounds on the reference map, across all species:
Calcium cation; myo-Inositol; CDP-diacylglycerol; Phosphatidate; 1,2-Diacyl-sn-glycerol; Inositol 1-phosphate; 1-Phosphatidyl-D-myo-inositol; Phytic acid; 1D-myo-Inositol 1,4-bisphosphate; 1D-myo-Inositol 1,3,4-trisphosphate; D-myo-Inositol 1,4,5-trisphosphate; 1D-myo-Inositol 1,3,4,5-tetrakisphosphate; 1-Phosphatidyl-1D-myo-inositol 4-phosphate; 1D-myo-Inositol 1,3,4,5,6-pentakisphosphate; myo-Inositol 4-phosphate; 1D-myo-Inositol 3-phosphate; D-myo-Inositol 1,3-bisphosphate; D-myo-Inositol 3,4-bisphosphate; 1D-myo-Inositol 1,3,4,6-tetrakisphosphate; 1-Phosphatidyl-1D-myo-inositol 3-phosphate; 1-Phosphatidyl-D-myo-inositol 4,5-bisphosphate; Phosphatidylinositol-3,4,5-trisphosphate; 1-Diphosinositol pentakisphosphate; 5-PP-InsP5; 1-Phosphatidyl-1D-myo-inositol 3,4-bisphosphate; 1D-myo-Inositol 1,4,5,6-tetrakisphosphate; 1-Phosphatidyl-1D-myo-inositol 3,5-bisphosphate; 1-Phosphatidyl-1D-myo-inositol 5-phosphate; 1D-myo-Inositol 1,5-bis(diphosphate) 2,3,4,6-tetrakisphosphate

Name of this pathway: Phosphatidylinositol signaling system - Plasmodium vinckei vinckei
KEGG pathway pvv04070
Class: Environmental Information Processing > Signal transduction

Related pathways:
  Endocytosis
